A KEGG organism pathway
Organism: Akanthomyces muscarius (Eukaryotes > Fungi > Ascomycetes > Sordariomycetes)
Derived from the reference map by orthology, which does not show that the pathway is active here.

Reactions
- Succinate + Quinone => Fumarate + Hydroquinone. Quinone + Succinate <=> Hydroquinone + Fumarate (R02164, EC 1.3.5.1). Catalysed by succinate dehydrogenase (ubiquinone) flavoprotein subunit: LMH87_003866; succinate dehydrogenase (ubiquinone) iron-sulfur subunit: LMH87_012211; succinate dehydrogenase (ubiquinone) cytochrome b560 subunit: LMH87_007938; succinate dehydrogenase (ubiquinone) membrane anchor subunit: LMH87_006507.
- Ubiquinone + NADH + H+ => Ubiquinol + NAD+. Ubiquinone + NADH + H+ + 4 H+ <=> Ubiquinol + NAD+ + 4 H+ (R11945, EC 7.1.1.2). Catalysed by NADH dehydrogenase (ubiquinone) Fe-S protein 1: LMH87_009016; NADH dehydrogenase (ubiquinone) Fe-S protein 2: LMH87_003952; NADH dehydrogenase (ubiquinone) Fe-S protein 3: LMH87_000619; NADH dehydrogenase (ubiquinone) Fe-S protein 7: LMH87_003148, LMH87_011767; NADH dehydrogenase (ubiquinone) Fe-S protein 8: LMH87_005713; NADH dehydrogenase (ubiquinone) flavoprotein 1: LMH87_000607; NADH dehydrogenase (ubiquinone) flavoprotein 2: LMH87_000523.
- Ubiquinone + Succinate <=> Ubiquinol + Fumarate (R13223, EC 1.3.5.1). Catalysed by succinate dehydrogenase (ubiquinone) flavoprotein subunit: LMH87_003866; succinate dehydrogenase (ubiquinone) iron-sulfur subunit: LMH87_012211.

Other genes on the map
- LMH87_000687: hypothetical protein [K03937]
- LMH87_004511: hypothetical protein [K03938]
- LMH87_008836: uncharacterized protein [K03939]
- LMH87_002199: hypothetical protein [K03946]
- LMH87_006997: hypothetical protein [K03949]
- LMH87_008871: uncharacterized protein [K03950]
- LMH87_010385: hypothetical protein [K03952]
- LMH87_005774: hypothetical protein [K03953]
- LMH87_005714: hypothetical protein [K03955]
- LMH87_005727: hypothetical protein [K11353]
- LMH87_009691: hypothetical protein [K03959]
- LMH87_000086: hypothetical protein [K03963]
- LMH87_010321: hypothetical protein [K03964]
- LMH87_005787: hypothetical protein [K03965]
- LMH87_000702: hypothetical protein [K03885; EC 1.6.5.9]
- LMH87_001850: hypothetical protein [K03885; EC 1.6.5.9]
- LMH87_004191: hypothetical protein [K03885; EC 1.6.5.9]
- LMH87_010799: hypothetical protein [K03885; EC 1.6.5.9]
- LMH87_010567: hypothetical protein [K00411; EC 7.1.1.8]
- LMH87_007244: hypothetical protein [K00413]
- LMH87_011257: hypothetical protein [K00415]
- LMH87_010990: hypothetical protein [K00416]
- LMH87_007971: uncharacterized protein [K00417]
- LMH87_000072: hypothetical protein [K00418]
- LMH87_011510: hypothetical protein [K00419]
- LMH87_005894: hypothetical protein [K02257; EC 2.5.1.141]
- LMH87_009758: hypothetical protein [K02263]
- LMH87_004264: hypothetical protein [K02264]
- LMH87_003124: hypothetical protein [K02265]
- LMH87_001835: hypothetical protein [K02266]
- LMH87_011577: hypothetical protein [K02267]
- LMH87_008645: uncharacterized protein [K02258]
- LMH87_010927: hypothetical protein [K02259; EC 1.17.99.9]
- LMH87_005083: hypothetical protein [K02260]
- LMH87_008582: uncharacterized protein [K08738]
- LMH87_005057: hypothetical protein [K02132]
- LMH87_003832: hypothetical protein [K02136]
- LMH87_009009: uncharacterized protein [K02134]
- LMH87_012318: hypothetical protein [K02135]
- LMH87_010097: hypothetical protein [K02137]
- LMH87_004256: hypothetical protein [K02127]
- LMH87_005450: hypothetical protein [K02128]
- LMH87_002205: hypothetical protein [K02138]
- LMH87_004976: hypothetical protein [K01549]
- LMH87_000686: hypothetical protein [K02139]
- LMH87_006146: hypothetical protein [K02140]
- LMH87_005199: hypothetical protein [K02141]
- LMH87_010542: hypothetical protein [K02143]
- LMH87_002423: hypothetical protein [K02145; EC 7.1.2.2]
- LMH87_011264: hypothetical protein [K02147]
- LMH87_012075: hypothetical protein [K02148]
- LMH87_000632: hypothetical protein [K02149]
- LMH87_002324: hypothetical protein [K02150]
- LMH87_006424: hypothetical protein [K02151]
- LMH87_012015: hypothetical protein [K02152]
- LMH87_007203: hypothetical protein [K02144]
- LMH87_010105: hypothetical protein [K02154]
- LMH87_000842: hypothetical protein [K02155]
- LMH87_009833: hypothetical protein [K02155]
- LMH87_006579: hypothetical protein [K03661]
- LMH87_000247: hypothetical protein [K02146]
- LMH87_007001: hypothetical protein [K02153]
- LMH87_009613: hypothetical protein [K01535; EC 7.1.2.1]
- LMH87_000299: hypothetical protein [K01507; EC 3.6.1.1]
- LMH87_005155: hypothetical protein [K01507; EC 3.6.1.1]

The pathway described above: Oxidative phosphorylation - Akanthomyces muscarius
KEGG pathway amus00190
Class: Metabolism > Energy metabolism

Modules complete in this genome
- NADH dehydrogenase (ubiquinone) Fe-S protein/flavoprotein complex, mitochondria (M00143)
- Succinate dehydrogenase (ubiquinone) (M00148)
